Pathway: Lipoarabinomannan (LAM) biosynthesis - Mycobacterium senriense
KEGG pathway mser00571
Organism: Mycobacterium senriense (Prokaryotes > Bacteria > Actinomycetota > Mycobacterium)
Projected from a reference pathway through KEGG orthologs, so not all of it need apply to this organism.
Only part of this genome's gene assignments is listed here.
Class: Metabolism > Glycan biosynthesis and metabolism

Lipoarabinomannan (LAM), as well as structurally related lipomannan (LM) and phosphatidylinositol mannosides (PIMs), are major glycolipids found on the mycobacterial cell wall. LAM is synthesized from phosphatidylinositol (PI) and in a biochemical pathway of PI => PIMs => LM =>LAM. Structually, LAM and LM are an extension of PIMs containing an alpha1,6-linked mannan core with alpha1,2-monomannose side chains. The mannan core of LAM is in turn arabinosylated by a linear alpha1,5-linked Araf backbone, punctutated by alpha1,3-linked branching. LAM can be substituted by several capping motifs, which determine the ability of LAM to modulate the immune response through the interaction with different receptors containing C-type lectins (map04625). It has been shown that the immunomodulatory properties of LAM and related glycolipids contribute to the survival of Mycobacteriaum tuberculosis, the causative agent of tuberculosis (map05152).

## Reactions
  beta-D-Mannosylphosphodecaprenol + Triacylated phosphatidyl-myo-inositol tetramannoside => Triacylated phosphatidyl-myo-inositol pentamannoside. beta-D-Mannosylphosphodecaprenol + Triacylated phosphatidyl-myo-inositol tetramannoside <=> Decaprenol phosphate + Triacylated phosphatidyl-myo-inositol pentamannoside (R11997, EC 2.4.1.-). Catalysed by alpha-1,2-mannosyltransferase: pimE (MTY59_31270).
  beta-D-Mannosylphosphodecaprenol + Tetraacylated phosphatidyl-myo-inositol tetramannoside => Tetraacylated phosphatidyl-myo-inositol pentamannoside. beta-D-Mannosylphosphodecaprenol + Tetraacylated phosphatidyl-myo-inositol tetramannoside <=> Decaprenol phosphate + Tetraacylated phosphatidyl-myo-inositol pentamannoside (R11998, EC 2.4.1.-). Catalysed by alpha-1,2-mannosyltransferase: pimE.
  GDP-D-mannose + 1-Phosphatidyl-D-myo-inositol => Phosphatidyl-myo-inositol monomannoside. GDP-D-mannose + 1-Phosphatidyl-D-myo-inositol <=> GDP + Phosphatidyl-myo-inositol monomannoside (R12038, EC 2.4.1.345). Catalysed by phosphatidyl-myo-inositol alpha-mannosyltransferase: pimA (MTY59_50590).
  Phosphatidyl-myo-inositol monomannoside => Triacylated phosphatidyl-myo-inositol monomannoside. Acyl-CoA + Phosphatidyl-myo-inositol monomannoside <=> CoA + Triacylated phosphatidyl-myo-inositol monomannoside (R12039, EC 2.3.1.265). Catalysed by phosphatidylinositol dimannoside acyltransferase: MTY59_50600.
  Triacylated phosphatidyl-myo-inositol monomannoside => Triacylated phosphatidyl-myo-inositol dimannoside. GDP-D-mannose + Triacylated phosphatidyl-myo-inositol monomannoside <=> GDP + Triacylated phosphatidyl-myo-inositol dimannoside (R12041, EC 2.4.1.346). Catalysed by phosphatidyl-myo-inositol dimannoside synthase: MTY59_38670.
  Phosphatidyl-myo-inositol monomannoside => Phosphatidyl-myo-inositol dimannoside. GDP-D-mannose + Phosphatidyl-myo-inositol monomannoside <=> GDP + Phosphatidyl-myo-inositol dimannoside (R12040, EC 2.4.1.346). Catalysed by phosphatidyl-myo-inositol dimannoside synthase: MTY59_38670.
  Phosphatidyl-myo-inositol dimannoside => Triacylated phosphatidyl-myo-inositol dimannoside. Acyl-CoA + Phosphatidyl-myo-inositol dimannoside <=> CoA + Triacylated phosphatidyl-myo-inositol dimannoside (R12042, EC 2.3.1.265). Catalysed by phosphatidylinositol dimannoside acyltransferase: MTY59_50600.

## Other genes on the map
  embC (MTY59_21130): arabinosyltransferase C [K11387; EC 2.4.2.-]
  MTY59_20970: membrane protein [K13687; EC 2.4.2.-]
